Clusters of the STRING functional association network
Organism: Streptomyces seoulensis

Carbohydrate transport, and ABC transporter, permease: D0Z67_15375, D0Z67_28895, D0Z67_28900, D0Z67_28905, D0Z67_28910, D0Z67_28930, D0Z67_28935, D0Z67_28940, D0Z67_28945, D0Z67_08630, D0Z67_08625, D0Z67_08620, D0Z67_08615, D0Z67_08610, D0Z67_08605, D0Z67_25515, D0Z67_25510, D0Z67_25505, D0Z67_25500, D0Z67_25495, D0Z67_22900, D0Z67_22905, D0Z67_22910, iolD, iolB, D0Z67_10075, iolC, D0Z67_10085, recD2, D0Z67_10115, rbsA-2, D0Z67_10125, D0Z67_23660, D0Z67_23665, D0Z67_23670, D0Z67_23675, D0Z67_23680, D0Z67_00170, D0Z67_00165, D0Z67_00160
Mixed, incl. Pentose transmembrane transport, and ABC transporter, permease: D0Z67_15375, D0Z67_28895, D0Z67_28900, D0Z67_28905, D0Z67_28910, D0Z67_28930, D0Z67_28935, D0Z67_28940, D0Z67_28945, D0Z67_08630, D0Z67_08625, D0Z67_08620, D0Z67_08615, D0Z67_08610, D0Z67_08605, D0Z67_22900, D0Z67_22905, D0Z67_22910, recD2, D0Z67_10115, rbsA-2, D0Z67_10125, D0Z67_00170, D0Z67_00165, D0Z67_00160
Periplasmic binding protein, and ABC transporter, permease: D0Z67_15375, D0Z67_28895, D0Z67_28900, D0Z67_28905, D0Z67_28910, D0Z67_28930, D0Z67_28935, D0Z67_28940, D0Z67_28945, D0Z67_22900, D0Z67_22905, D0Z67_22910, D0Z67_00170, D0Z67_00165, D0Z67_00160
D-ribose transmembrane transport, and ABC transporter, permease: D0Z67_28895, D0Z67_28900, D0Z67_28905, D0Z67_28910, D0Z67_00170, D0Z67_00165, D0Z67_00160
Mixed, incl. YbhB/YbcL, and Peptide chain release factor: thrS, D0Z67_02725, D0Z67_25335, rnc, prfB
Mixed, incl. Pentose transmembrane transport, and Enolase C-terminal domain-like: D0Z67_08630, D0Z67_08625, D0Z67_08620, D0Z67_08615, D0Z67_08610, D0Z67_08605
Mixed, incl. Inositol catabolic process, and Periplasmic binding protein: D0Z67_25515, D0Z67_25510, D0Z67_25505, D0Z67_25500, D0Z67_25495, iolD, iolB, D0Z67_10075, iolC, D0Z67_10085, D0Z67_23660, D0Z67_23665, D0Z67_23670, D0Z67_23675, D0Z67_23680
Mixed, incl. Fructose-bisphosphate aldolase activity, and Hydrolase activity, acting on acid carbon-carbon bonds: iolD, iolB, D0Z67_10075, iolC, D0Z67_10085
Periplasmic binding protein, and ABC transporter, permease: D0Z67_25505, D0Z67_25500, D0Z67_25495, D0Z67_23670, D0Z67_23675, D0Z67_23680
Mixed, incl. LUD domain, and Cysteine-rich domain: D0Z67_15350, D0Z67_27545, D0Z67_27550, D0Z67_27555, D0Z67_27560, D0Z67_02045, D0Z67_02040, rhaI, D0Z67_02030, rbsA, D0Z67_02020, D0Z67_02015, rhaS, D0Z67_02005
D-ribose transmembrane transport, and ABC transporter, permease: rbsA, D0Z67_02020, D0Z67_02015, rhaS, D0Z67_02005
LUD domain, and Cysteine-rich domain: D0Z67_15350, D0Z67_27545, D0Z67_27550, D0Z67_27555, D0Z67_27560
Mixed, incl. Xylose isomerase-like TIM barrel, and ThuA-like domain: D0Z67_00190, D0Z67_00185, D0Z67_00180, D0Z67_00155, D0Z67_00150, D0Z67_00145, D0Z67_00140, D0Z67_00135, D0Z67_00130, D0Z67_00125, D0Z67_00120, D0Z67_00115, D0Z67_00110, D0Z67_00105, D0Z67_00100
Mixed, incl. Xylose isomerase-like TIM barrel, and ThuA-like domain: D0Z67_00145, D0Z67_00140, D0Z67_00135, D0Z67_00130, D0Z67_00125, D0Z67_00120, D0Z67_00115, D0Z67_00110, D0Z67_00105, D0Z67_00100
Mixed, incl. TatD related DNase, and AP endonuclease 2, zinc binding site: D0Z67_00125, D0Z67_00120, D0Z67_00115, D0Z67_00110, D0Z67_00105
DNA-templated transcription, termination: D0Z67_01990, nusG, rho, GCA_000725795_04751, D0Z67_16685
Mixed, incl. CNNM, transmembrane domain, and Ascorbate and aldarate metabolism: D0Z67_09195, D0Z67_09190, D0Z67_09175, D0Z67_09170, D0Z67_09165, D0Z67_09160, D0Z67_09150, rnz, D0Z67_09130, D0Z67_09125, D0Z67_09120, D0Z67_09115, ybeY, D0Z67_09105, D0Z67_09100, D0Z67_09095, D0Z67_09090, D0Z67_09085, D0Z67_04960, D0Z67_04115, D0Z67_04110, D0Z67_24870, D0Z67_24865, D0Z67_03335, D0Z67_03340, D0Z67_03345, D0Z67_03350, D0Z67_26780, D0Z67_22305, D0Z67_22300, D0Z67_24430
Mixed, incl. Glucarate metabolic process, and RNA phosphodiester bond hydrolysis: D0Z67_09195, D0Z67_09190, D0Z67_09175, D0Z67_09170, D0Z67_09165, D0Z67_09160, D0Z67_09150, rnz, D0Z67_09130, D0Z67_09125, D0Z67_09120, D0Z67_09115, ybeY, D0Z67_09105, D0Z67_09100, D0Z67_09095, D0Z67_09090, D0Z67_09085, D0Z67_26780, D0Z67_24430
Mixed, incl. Glucarate metabolic process, and YjbR: D0Z67_09130, D0Z67_09125, D0Z67_09120, D0Z67_09115, ybeY, D0Z67_09105, D0Z67_09100, D0Z67_09095, D0Z67_09090, D0Z67_09085, D0Z67_24430
Mixed, incl. YjbR, and PhoH-like protein: D0Z67_09120, D0Z67_09115, ybeY, D0Z67_09105, D0Z67_09100, D0Z67_24430
Mixed, incl. tRNA 3-end processing, and HIT-like domain: D0Z67_09170, D0Z67_09165, D0Z67_09160, D0Z67_09150, rnz
Mixed, incl. CNNM, transmembrane domain, and L-ascorbic acid metabolic process: D0Z67_04960, D0Z67_04115, D0Z67_04110, D0Z67_24870, D0Z67_24865, D0Z67_03335, D0Z67_03340, D0Z67_03345, D0Z67_03350, D0Z67_22305, D0Z67_22300
CNNM, transmembrane domain, and SGNH hydrolase-type esterase domain: D0Z67_04115, D0Z67_04110, D0Z67_03335, D0Z67_03340, D0Z67_03345, D0Z67_03350
L-ascorbic acid metabolic process, and D-serine metabolic process: D0Z67_04960, D0Z67_24870, D0Z67_24865, D0Z67_22305, D0Z67_22300
Mixed, incl. Nucleotide-diphospho-sugar transferases, and O-Antigen nucleotide sugar biosynthesis: D0Z67_13135, D0Z67_13130, GCA_000725795_01750, GCA_000725795_01751, galU, galT, galE, galK, D0Z67_11320, D0Z67_11300, D0Z67_11295, D0Z67_11270, D0Z67_01130, D0Z67_01125, D0Z67_01120, D0Z67_18285, D0Z67_17560, D0Z67_19415, D0Z67_22945, D0Z67_03485, D0Z67_03490, D0Z67_03495, D0Z67_03570, D0Z67_03820, D0Z67_09540, D0Z67_10860, D0Z67_10870, D0Z67_10875, D0Z67_10880, D0Z67_10885, D0Z67_10890, D0Z67_10895, D0Z67_10900, D0Z67_10905, D0Z67_10910, D0Z67_10985, D0Z67_10990, D0Z67_10995, D0Z67_11030, D0Z67_11035, D0Z67_11040, D0Z67_11045, D0Z67_21675, D0Z67_00250, D0Z67_23975, D0Z67_09410, D0Z67_09405, D0Z67_09380, D0Z67_09375, galE-2, D0Z67_24345, galE-3, D0Z67_24795, D0Z67_24790
Mixed, incl. Nucleotide-diphospho-sugar transferases, and O-Antigen nucleotide sugar biosynthesis: D0Z67_13135, D0Z67_13130, GCA_000725795_01750, GCA_000725795_01751, galU, galT, galE, galK, D0Z67_11320, D0Z67_11270, D0Z67_01130, D0Z67_01125, D0Z67_01120, D0Z67_18285, D0Z67_17560, D0Z67_19415, D0Z67_22945, D0Z67_03485, D0Z67_03490, D0Z67_03495, D0Z67_03570, D0Z67_03820, D0Z67_09540, D0Z67_10985, D0Z67_10990, D0Z67_10995, D0Z67_11030, D0Z67_11035, D0Z67_11040, D0Z67_11045, D0Z67_21675, D0Z67_00250, D0Z67_23975, D0Z67_09410, D0Z67_09405, D0Z67_09380, D0Z67_09375, galE-2, galE-3, D0Z67_24795, D0Z67_24790
O-Antigen nucleotide sugar biosynthesis, and Nucleotidyl transferase domain: D0Z67_13135, D0Z67_13130, galU, galT, galE, galK, D0Z67_11320, D0Z67_11270, D0Z67_01130, D0Z67_01125, D0Z67_01120, D0Z67_18285, D0Z67_17560, D0Z67_19415, D0Z67_03570, D0Z67_03820, D0Z67_21675, D0Z67_00250, galE-2, galE-3
Galactose metabolic process, and Nucleotidyl transferase domain: D0Z67_13135, D0Z67_13130, galU, galT, galE, galK, D0Z67_11320, D0Z67_11270, D0Z67_18285, D0Z67_19415, D0Z67_03820, galE-2, galE-3
Galactose metabolic process, and UDP binding domain: galU, galT, galE, galK, D0Z67_11320, D0Z67_19415, galE-2, galE-3
Nucleotidyl transferase domain, and Alpha-D-phosphohexomutase, conserved site: D0Z67_13135, D0Z67_13130, D0Z67_11270, D0Z67_18285, D0Z67_03820
Gfo/Idh/MocA-like oxidoreductase, N-terminal, and UDP binding domain: D0Z67_01125, D0Z67_17560, D0Z67_03570, D0Z67_21675, D0Z67_00250
ATP synthesis: atpB, atpE, atpF, atpH, atpA, atpG, atpD, atpC
Mixed, incl. CDP-glycerol glycerophosphotransferase, C-terminal domain, and ABC-2 type transporter: GCA_000725795_01750, GCA_000725795_01751, D0Z67_22945, D0Z67_09540, D0Z67_10985, D0Z67_10990, D0Z67_10995, D0Z67_11030, D0Z67_11035, D0Z67_11040, D0Z67_11045, D0Z67_23975, D0Z67_09410, D0Z67_09405, D0Z67_09380, D0Z67_09375, D0Z67_24795, D0Z67_24790
CDP-glycerol glycerophosphotransferase, and ABC-2 type transporter: D0Z67_22945, D0Z67_10985, D0Z67_10990, D0Z67_10995, D0Z67_11030, D0Z67_11035, D0Z67_11040, D0Z67_11045, D0Z67_24795, D0Z67_24790
CDP-glycerol glycerophosphotransferase, and ABC-2 type transporter: D0Z67_10985, D0Z67_10990, D0Z67_10995, D0Z67_24795, D0Z67_24790
Mixed, incl. Type I polyketide structures, and DNA condensation: D0Z67_10860, D0Z67_10870, D0Z67_10875, D0Z67_10880, D0Z67_10885, D0Z67_10890, D0Z67_10895, D0Z67_10900, D0Z67_10905, D0Z67_10910
Mixed, incl. DNA condensation, and RNA polymerase sigma factor 70, ECF, conserved site: D0Z67_10860, D0Z67_10870, D0Z67_10875, D0Z67_10880, D0Z67_10885
Type I polyketide structures, and LysR, substrate-binding: D0Z67_10890, D0Z67_10895, D0Z67_10900, D0Z67_10905, D0Z67_10910
Mixed, incl. Lipopolysaccharide biosynthetic process, and ABC transporter, permease: D0Z67_11605, D0Z67_18175, D0Z67_18170, D0Z67_18140, D0Z67_18135, D0Z67_18130, D0Z67_18125, D0Z67_18110, D0Z67_18105, D0Z67_18100, D0Z67_18095, D0Z67_18090, D0Z67_18085, D0Z67_18080
ABC transporter, and ABC transporter, permease: D0Z67_11605, D0Z67_18140, D0Z67_18135, D0Z67_18130, D0Z67_18125
